Path2Models BMID000000141392: Biosynthesis of unsaturated fatty acids
Organism: Trichoplax adhaerens
28 reactions and 17 genes.
The model assigns no subsystems; reactions are grouped by the KEGG pathway of their KEGG reaction, so a group may be only a fragment of its pathway. Arrows are two-way because the pipeline did not curate directions.

reaction | equation | compartment | EC | gene rule | PMID
R07762 | CO(2) + 3-Oxostearoyl-[acp] + holo-[acyl-carrier protein] <=> carboxyacetyl-[acyl-carrier protein] + palmitoyl-[acyl-carrier protein] | intracellular | 2.3.1.179, 2.3.1.199, 2.3.1.41 | TRIADDRAFT_21737 | -
Palmitoyl-CoA hydrolase | H2O + palmitoyl-CoA <=> H(+) + palmitate + CoA | intracellular | 3.1.2.2, 3.1.2.22 | TRIADDRAFT_25162 or TRIADDRAFT_28251 or TRIADDRAFT_58304 or TRIADDRAFT_36885 or TRIADDRAFT_49993 or TRIADDRAFT_50825 | -
R07953 | CoA + (6Z,9Z,12Z,15Z,18Z)-3-Oxotetracosapenta-6,9,12,15,18-enoyl-CoA <=> acetyl-CoA(4-) + (4Z,7Z,10Z,13Z,16Z)-Docosapentaenoyl-CoA | intracellular | 2.3.1.16 | TRIADDRAFT_37427 | -
R07937 | CoA + (6Z,9Z,12Z,15Z,18Z,21Z)-3-Oxotetracosahexa-6,9,12,15,18,21-enoyl-CoA <=> acetyl-CoA(4-) + (4Z,7Z,10Z,13Z,16Z,19Z)-Docosahexaenoyl-CoA | intracellular | 2.3.1.16, 2.8.3.8 | TRIADDRAFT_37427 | -
R08180 | H2O + (4Z,7Z,10Z,13Z,16Z,19Z)-Docosahexaenoyl-CoA <=> 2 H(+) + CoA + (4Z,7Z,10Z,13Z,16Z,19Z)-docosahexaenoate | intracellular | 3.1.2.1, 3.1.2.2 | TRIADDRAFT_58304 | -
R07952 | H(+) + NADH(2-) + (6Z,9Z,12Z,15Z,18Z)-3-Oxotetracosapenta-6,9,12,15,18-enoyl-CoA <=> NAD(+) + (6Z,9Z,12Z,15Z,18Z)-3-Hydroxytetracosapenta-6,9,12,15,18-enoyl-CoA | intracellular | 1.1.1.211 | TRIADDRAFT_58079 | -
R07951 | H2O + (2E,6Z,9Z,12Z,15Z,18Z)-Tetracosahexa-2,6,9,12,15,18-enoyl-CoA <=> (6Z,9Z,12Z,15Z,18Z)-3-Hydroxytetracosapenta-6,9,12,15,18-enoyl-CoA | intracellular | 4.2.1.- | TRIADDRAFT_58079 | -
R07765 | H(+) + NADH(2-) + (2E)-Octadecenoyl-[acp] <=> Octadecanoyl-[acyl-carrier protein] + NAD(+) | intracellular | 1.3.1.93 | TRIADDRAFT_29423 | -
Acyl-[acyl-carrier-protein],hydrogen-donor:oxygen oxidoreductase | Oleoyl-[acyl-carrier protein] + 2 H2O + an oxidized electron acceptor <=> Octadecanoyl-[acyl-carrier protein] + AH2 + dioxygen | intracellular | 1.14.19.2 | TRIADDRAFT_63195 | -
steroyl-CoA,hydrogen-donor:oxygen oxidoreductase | 2 H(+) + 2 ferrocytochrome b5 + stearoyl-CoA(4-) + dioxygen <=> 2 ferricytochrome b5 + 2 H2O + oleoyl-CoA(4-) | intracellular | 1.14.19.1 | TRIADDRAFT_63195 | -
Oleoyl-CoA hydrolase | H2O + oleoyl-CoA(4-) <=> H(+) + CoA + oleate | intracellular | 3.1.2.-, 3.1.2.2, 3.1.2.20 | TRIADDRAFT_58304 | -
R07936 | H(+) + NADH(2-) + (6Z,9Z,12Z,15Z,18Z,21Z)-3-Oxotetracosahexa-6,9,12,15,18,21-enoyl-CoA <=> NAD(+) + (6Z,9Z,12Z,15Z,18Z,21Z)-3-Hydroxytetracosahexa-6,9,12,15,18,21- enoyl-CoA | intracellular | 1.1.1.211 | TRIADDRAFT_58079 | -
R07935 | H2O + (2E,6Z,9Z,12Z,15Z,18Z,21Z)-Tetracosahepta-2,6,9,12,15,18,21-enoyl- CoA <=> (6Z,9Z,12Z,15Z,18Z,21Z)-3-Hydroxytetracosahexa-6,9,12,15,18,21- enoyl-CoA | intracellular | 4.2.1.-, 4.2.1.74 | TRIADDRAFT_58079 | -
R07950 | FAD + (6Z,9Z,12Z,15Z,18Z)-Tetracosapentaenoyl-CoA <=> FADH2 + (2E,6Z,9Z,12Z,15Z,18Z)-Tetracosahexa-2,6,9,12,15,18-enoyl-CoA | intracellular | 1.3.3.6 | TRIADDRAFT_18987 or TRIADDRAFT_27680 or TRIADDRAFT_28074 or TRIADDRAFT_38001 | -
Icosanoyl-CoA hydrolase | H(+) + CoA + arachidate <=> icosanoyl-CoA(4-) + H2O | intracellular | 3.1.2.2 | TRIADDRAFT_58304 | -
Linoleoyl-CoA hydrolase | H2O + linoleoyl-CoA(4-) <=> H(+) + CoA + linoleate | intracellular | 3.1.2.-, 3.1.2.2 | TRIADDRAFT_58304 | -
R08183 | H2O + arachidonoyl-CoA(4-) <=> H(+) + CoA + arachidonate | intracellular | 3.1.2.2, 3.1.2.20 | TRIADDRAFT_58304 | -
R08182 | H(+) + CoA + all-cis-icosa-8,11,14-trienoate <=> dihomo γ-linolenoyl-CoA + H2O | intracellular | 3.1.2.2 | TRIADDRAFT_58304 | -
R08181 | H2O + gamma-linolenoyl-CoA(4-) <=> H(+) + CoA + gamma-linolenate | intracellular | 3.1.2.2 | TRIADDRAFT_58304 | -
R08179 | H(+) + CoA + all-cis-5,8,11,14,17-icosapentaenoate <=> eicosapentaenoyl-CoA + H2O | intracellular | 3.1.2.2 | TRIADDRAFT_58304 | -
R08178 | H2O + α-linolenoyl-CoA <=> H(+) + CoA + alpha-linolenate | intracellular | 3.1.2.2 | TRIADDRAFT_58304 | -
R07759 | H(+) + 3-oxooctadecanoyl-CoA(4-) + NADPH <=> 3-hydroxyoctadecanoyl-CoA(4-) + NADP(+) | intracellular | 1.1.1.-, 1.1.1.211, 1.1.1.330 | TRIADDRAFT_26050 | -
R07760 | H2O + trans-2-octadecenoyl-CoA(4-) <=> 3-hydroxyoctadecanoyl-CoA(4-) | intracellular | 4.2.1.-, 4.2.1.134, 4.2.1.17, 4.2.1.74 | TRIADDRAFT_64088 | -
R07763 | H(+) + 3-Oxostearoyl-[acp] + NADPH <=> 3-Hydroxyoctadecanoyl-[acp] + NADP(+) | intracellular | 1.1.1.100 | TRIADDRAFT_26050 | -
R07764 | H2O + (2E)-Octadecenoyl-[acp] <=> 3-Hydroxyoctadecanoyl-[acp] | intracellular | 4.2.1.134 | TRIADDRAFT_64088 | -
R07761 | H(+) + NADPH + trans-2-octadecenoyl-CoA(4-) <=> stearoyl-CoA(4-) + NADP(+) | intracellular | 1.3.1.-, 1.3.1.38 | TRIADDRAFT_29423 | -
Stearoyl-CoA hydrolase | H2O + stearoyl-CoA(4-) <=> H(+) + CoA + stearate | intracellular | 3.1.2.2, 3.1.2.20 | TRIADDRAFT_58304 | -
R07934 | FAD + (6Z,9Z,12Z,15Z,18Z,21Z)-Tetracosahexaenoyl-CoA <=> FADH2 + (2E,6Z,9Z,12Z,15Z,18Z,21Z)-Tetracosahepta-2,6,9,12,15,18,21-enoyl- CoA | intracellular | 1.3.3.6 | TRIADDRAFT_18987 or TRIADDRAFT_27680 or TRIADDRAFT_28074 or TRIADDRAFT_38001 | -

Genes: TRIADDRAFT_21737, TRIADDRAFT_25162, TRIADDRAFT_28251, TRIADDRAFT_58304, TRIADDRAFT_36885, TRIADDRAFT_49993, TRIADDRAFT_50825, TRIADDRAFT_37427, TRIADDRAFT_58079, TRIADDRAFT_18987, TRIADDRAFT_27680, TRIADDRAFT_28074, TRIADDRAFT_38001, TRIADDRAFT_26050, TRIADDRAFT_64088, TRIADDRAFT_29423, TRIADDRAFT_63195